Inflorescence development

Organism: Ananas comosus
Source: Plant Reactome R-ACO-8934088; GO: inflorescence development (GO:0010229)

Inferred computationally, by protein orthology, from the curated rice pathway; names of forms and residue numbers follow that pathway's proteins.

Part of: Reproductive structure development
Child pathways:
- Long day regulated expression of florigens
- Short day regulated expression of florigens
- Transition from vegetative to reproductive shoot apical meristem

Participating genes (sub-pathways included) (20): Aco006705.1.path1, Aco008550.1.path1, Aco010683.1.path1, Aco022320.1.path1, Aco022675.1.path1, Aco029085.1.path1, LOC109706510, LOC109708862, LOC109709018, LOC109711724, LOC109712625, LOC109713767, LOC109714009, LOC109715220, LOC109715889, LOC109719024, LOC109720481, LOC109722432, LOC109723947, LOC109728151